Organism: Halomicrobium mukohataei DSM 12286. Proteins placed by automatic annotation (unreviewed entries).

Sub-pathway: L-serine from 3-phospho-D-glycerate
Step 1 of 3: phosphoglycerate dehydrogenase (EC 1.1.1.95). Genes: Hmuk_0793 (C7P016)
  (2R)-3-phosphoglycerate + NAD(+) = 3-phosphooxypyruvate + NADH + H(+) [RHEA:12641]

Not placed at a step:
Other members. Genes: Hmuk_0821 (C7P044)

Pathway: L-serine biosynthesis (amino-acid biosynthesis) in Halomicrobium mukohataei DSM 12286.
